# Cell division > cell cycle organisation > sister chromatid separation > cohesin dissociation > separase (ESP1)

Organism: Lotus japonicus
Source: MapMan bin assignment (MapMan store resource 543)

Genes assigned to this bin (1):
- lotjagi6g1v0357800

Identifier: 13.2.5.4.3
Parent bin: Cell division > cell cycle organisation > sister chromatid separation > cohesin dissociation
